CDP-diacylglycerol biosynthesis in Melghirimyces profundicolus

Class: Phospholipid metabolism. Proteins placed by automatic annotation (unreviewed entries).

Sub-pathway: CDP-diacylglycerol from sn-glycerol 3-phosphate
Step 3 of 3: phosphatidate cytidylyltransferase (EC 2.7.7.41). Genes: C8P63_11512 (A0A2T6BRE3)
  a 1,2-diacyl-sn-glycero-3-phosphate + CTP + H(+) = a CDP-1,2-diacyl-sn-glycerol + diphosphate [RHEA:16229]
